Do009224.1 targets
Dichanthelium oligosanthes, PlantRegMap

Method: promoter motif matches that lie in conserved elements or pass the FunTFBS conservation filter

Targets with a functional binding site (FunTFBS) (17):
Do010900.1 Do025524.1 Do023828.1 Do012397.1 Do017118.1 Do022299.1 Do001044.1 Do006229.1 Do016626.1 Do029399.1 Do001360.1 Do013742.1 Do006162.1 Do006852.1 Do004045.1 Do000952.1 Do004608.1

Targets with a motif in a conserved element (40):
Do008957.1, Do026833.1, Do016303.1, Do000377.1, Do022161.1, Do001458.1, Do005358.1, Do014524.1, Do005151.1, Do022805.1, Do009023.1, Do017483.1, Do020327.1, Do004626.1, Do017150.1, Do024979.1, Do004503.1, Do018926.1, Do006731.1, Do011438.1, Do002200.1, Do010286.1, Do005424.1, Do013148.1, Do000047.1,
Do013392.1, Do016008.1, Do009410.1, Do001540.1, Do026079.1, Do013713.1, Do026087.1, Do023485.1, Do024956.1, Do010289.1, Do009356.1, Do027856.1, Do027427.1, Do011025.1, Do016029.1
